3,4-dihydroxybenzoate biosynthesis in Streptomyces acidicola

Class: Aromatic compound metabolism. Proteins placed by automatic annotation (unreviewed entries).

Sub-pathway: 3,4-dihydroxybenzoate from 3-dehydroquinate
Step 2 of 2: 3-dehydroshikimate dehydratase (EC 4.2.1.118). Genes: FPZ41_02580 (A0A5N8WJB3)
  3-dehydroshikimate = 3,4-dihydroxybenzoate + H2O [RHEA:24848]
